A KEGG organism pathway
Organism: Corynebacterium afermentans subsp. lipophilum (Prokaryotes > Bacteria > Actinomycetota > Corynebacterium)
Derived from the reference map by orthology, which does not show that the pathway is active here.

[Reaction sequence 1]
1. Very-long-chain acyl-CoA => Very-long-chain alpha-carboxyacyl-CoA. ATP + Very-long-chain acyl-CoA + HCO3- <=> ADP + Orthophosphate + Very-long-chain alpha-carboxyacyl-CoA (R13256, EC 6.4.1.-). Catalysed by acetyl-CoA/propionyl-CoA/long-chain acyl-CoA carboxylase, biotin carboxylase, biotin carboxyl carrier protein: accA1 (CAFEL_02365), accC2 (CAFEL_03495); long-chain acyl-CoA carboxylase carboxyl transferase subunit: accD2 (CAFEL_10140); propionyl-CoA/long-chain acyl-CoA carboxylase carboxyl transferase subunit: accD1 (CAFEL_02415); acyl-CoA carboxylase epsilon subunit: CAFEL_02410.
2. New starting compound: Meromycolic acid => Meromycoloyl-[acp Pks13]. ATP + Meromycolic acid + Acyl-carrier protein <=> AMP + Diphosphate + Meromycoloyl-[acp Pks13] (R13274, EC 6.2.1.-). Catalysed by fatty acyl-AMP ligase FadD32: CAFEL_10150.
3. Meromycoloyl-[acp Pks13] + Very-long-chain alpha-carboxyacyl-CoA + alpha,alpha-Trehalose => Trehalose mycolic-beta-ketoester. Meromycoloyl-[acp] + Very-long-chain alpha-carboxyacyl-CoA + alpha,alpha-Trehalose <=> Trehalose mycolic-beta-ketoester + CoA + CO2 + Acyl-carrier protein (R13275). Catalysed by polyketide synthase 13: ppsA (CAFEL_10145).
4. Trehalose mycolic-beta-ketoester => Trehalose monomycolate. Trehalose monomycolate + NADP+ <=> Trehalose mycolic-beta-ketoester + NADPH + H+ (R13276). Catalysed by mycolic acid reductase: fabG2 (CAFEL_08705).
5. Trehalose monomycolate => Trehalose dimycolate. 2 Trehalose monomycolate <=> alpha,alpha-Trehalose + Trehalose dimycolate (R13277, EC 2.3.1.122). Catalysed by diacylglycerol O-acyltransferase / trehalose O-mycolyltransferase / mycolyltransferase Ag85: fbpC3 (CAFEL_10170).
6. From the product of step 4: Trehalose monomycolate => mAGP. Trehalose monomycolate + AGP <=> alpha,alpha-Trehalose + mAGP (R13278, EC 2.3.1.-). Catalysed by diacylglycerol O-acyltransferase / trehalose O-mycolyltransferase / mycolyltransferase Ag85: fbpC3.
7. From the product of step 4: Trehalose monomycolate + D-Glucose => Glucose monomycolate. Trehalose monomycolate + D-Glucose <=> alpha,alpha-Trehalose + Glucose monomycolate (R13280, EC 2.3.1.-). Catalysed by diacylglycerol O-acyltransferase / trehalose O-mycolyltransferase / mycolyltransferase Ag85: fbpC3.

[Further reactions]
- Acetyl-CoA => Malonyl-CoA. ATP + Acetyl-CoA + HCO3- <=> ADP + Orthophosphate + Malonyl-CoA (R00742, EC 6.4.1.2). Catalysed by acetyl-CoA/propionyl-CoA/long-chain acyl-CoA carboxylase, biotin carboxylase, biotin carboxyl carrier protein: accA1, accC2.
- Apo-[acyl-carrier protein] => Acyl-carrier protein. CoA + Apo-[acyl-carrier protein] <=> Adenosine 3',5'-bisphosphate + Acyl-carrier protein (R01625, EC 2.7.8.7). Catalysed by enterobactin synthetase component D / holo-[acyl-carrier protein] synthase: npt (CAFEL_06815).

[Other genes on the map]
- CAFEL_07805: acyl carrier protein [K02078]

[Compounds on the reference map, across all species]
Acetyl-CoA; D-Glucose; Malonyl-CoA; Acyl-carrier protein; alpha,alpha-Trehalose; Malonyl-[acyl-carrier protein]; Long-chain acyl-CoA; Apo-[acyl-carrier protein]; Long-chain acyl-[acyl-carrier protein]; Very-long-chain acyl-CoA; Glucose monomycolate; Very-long-chain alpha-carboxyacyl-CoA; Long-chain 3-oxoacyl-[acyl-carrier protein]; Long-chain (3R)-3-hydroxyacyl-[acyl-carrier protein]; Long-chain trans-2-enoyl-[acyl-carrier protein]; Very-long-chain acyl-[acyl-carrier protein]; Very-long-chain 3-oxoacyl-[acyl-carrier protein]; Very-long-chain (3R)-3-hydroxyacyl-[acyl-carrier protein]; Very-long-chain trans-2-enoyl-[acyl-carrier protein]; Ultra-long-chain mono-unsaturated acyl-[acyl-carrier protein]; Ultra-long-chain mono-unsaturated 3-oxo-fatty acyl-[acyl-carrier protein]; Ultra-long-chain mono-unsaturated (3R)-3-hydroxyacyl-[acyl-carrier protein]; Ultra-long-chain mono-unsaturated trans-2-enoyl-[acyl-carrier protein]; Ultra-long-chain di-unsaturated acyl-[acyl-carrier protein]; Ultra-long-chain di-unsaturated 3-oxo-fatty acyl-[acyl-carrier protein]; Ultra-long-chain di-unsaturated (3R)-3-hydroxyacyl-[acyl-carrier protein]; Ultra-long-chain di-unsaturated trans-2-enoyl-[acyl-carrier protein]; Meromycolic acid; Meromycoloyl-[acp Pks13]; Trehalose mycolic-beta-ketoester; Trehalose monomycolate; Trehalose dimycolate; Mycolic acid; mAGP

The pathway described above: Mycolic acid biosynthesis - Corynebacterium afermentans subsp. lipophilum
KEGG pathway cafe00074
Class: Metabolism > Lipid metabolism

Mycolic acids are alpha-alkyl, beta-hydroxy long-chain fatty acids, which are essential components of the cell walls of mycobacteria and related bacteria such as Nocardia and Rhodococcus. The structures of mycolic acids are composed of a meromycolic chain and an alpha-branch. Functional groups and carbon chain lengths vary depending on the genus, species and strain levels of bacteria. Corynebacteria also synthesize mycolic acids, called corynomycolic acids, which are shorter and less modified than mycobacterial mycolic acids. In mycobacteria, the biosynthetic pathway starts with de novo synthesis and elongation of fatty acids by FAS I and FAS II, respectively. FAS II products undergo further elongation, desaturation and modification to produce meromycolic acids, while carboxylation of very-long-chain acyl-CoA further elongated by FAS I yields carboxyacyl-CoA (alpha-branch). Mycolic beta-ketoester formed by condensation of the activated meromycolic chain and the carboxylated acyl chain, upon reduction, leads to the mature mycolate, TMM (trehalose monomycolate). Mycolyltransferase (Ag85) then catalyzes the transfer of a mycolate from TMM to the cell wall arabinogalactan and to other TMMs to form mAGP and TDM (trehalose dimycolate), respectively.

[Modules complete in this genome]
- Mycolic acid biosynthesis, meromycolic acid + alpha-carboxyacyl-CoA + trehalose => TMM => TDM/mAGP/GMM (M00887)

[Related pathways]
- Fatty acid biosynthesis; Starch and sucrose metabolism; Arabinogalactan biosynthesis - Mycobacterium
